A KEGG organism pathway
Organism: Brachypodium distachyon (stiff brome) (Eukaryotes > Plants > Monocots > Grass family)
Projected from a reference pathway through KEGG orthologs, so not all of it need apply to this organism.

Reaction sequence 1
1. L-Glutamate => N-Acetyl-L-glutamate. Acetyl-CoA + L-Glutamate <=> CoA + N-Acetyl-L-glutamate (R00259, EC 2.3.1.1). Catalysed by glutamate N-acetyltransferase / amino-acid N-acetyltransferase: 100822892; amino-acid N-acetyltransferase: 100828645.
2. N-Acetyl-L-glutamate => N-Acetyl-L-glutamate 5-phosphate. ATP + N-Acetyl-L-glutamate <=> ADP + N-Acetyl-L-glutamate 5-phosphate (R02649, EC 2.7.2.8). Catalysed by acetylglutamate kinase: 100822857, 100834272.
3. N-Acetyl-L-glutamate 5-phosphate => N-Acetyl-L-glutamate 5-semialdehyde. N-Acetyl-L-glutamate 5-semialdehyde + Orthophosphate + NADP+ <=> N-Acetyl-L-glutamate 5-phosphate + NADPH + H+ (R03443, EC 1.2.1.38). Catalysed by N-acetyl-gamma-glutamyl-phosphate reductase: 100827960.
4. N-Acetyl-L-glutamate 5-semialdehyde => N-Acetylornithine. N-Acetylornithine + 2-Oxoglutarate <=> N-Acetyl-L-glutamate 5-semialdehyde + L-Glutamate (R02283, EC 2.6.1.11). Catalysed by acetylornithine aminotransferase: 100838290.
5. N-Acetylornithine => L-Ornithine. N-Acetylornithine + H2O <=> Acetate + L-Ornithine (R00669, EC 3.5.1.14, 3.5.1.16). Catalysed by acetylornithine deacetylase: 100831737; aminoacylase: 100826836, 100839108. Alternatively: N-Acetylornithine + L-Glutamate <=> L-Ornithine + N-Acetyl-L-glutamate (R02282, EC 2.3.1.35). Catalysed by glutamate N-acetyltransferase / amino-acid N-acetyltransferase: 100822892.

Reaction sequence 2
1. Carbamoyl phosphate + L-Ornithine => L-Citrulline. Carbamoyl phosphate + L-Ornithine <=> Orthophosphate + L-Citrulline (R01398, EC 2.1.3.3). Catalysed by ornithine carbamoyltransferase: 100846818.
2. L-Citrulline + L-Aspartate => N-(L-Arginino)succinate. ATP + L-Citrulline + L-Aspartate <=> AMP + Diphosphate + N-(L-Arginino)succinate (R01954, EC 6.3.4.5). Catalysed by argininosuccinate synthase: 100844015.
3. N-(L-Arginino)succinate => L-Arginine + Fumarate. N-(L-Arginino)succinate <=> Fumarate + L-Arginine (R01086, EC 4.3.2.1). Catalysed by argininosuccinate lyase: 100828562.

Reaction sequence 3 (genes listed for only part of it)
1. Ammonia => L-Glutamine. ATP + L-Glutamate + Ammonia <=> ADP + Orthophosphate + L-Glutamine (R00253, EC 6.3.1.2). Catalysed by glutamine synthetase: 100824429, 100837122, 100842712, 100845598.
2. L-Glutamine => Carbamoyl phosphate. 2 ATP + L-Glutamine + HCO3- + H2O <=> 2 ADP + Orthophosphate + L-Glutamate + Carbamoyl phosphate (R00575, EC 6.3.5.5). Catalysed by carbamoyl-phosphate synthase large subunit: 100839092; carbamoyl-phosphate synthase small subunit: 100834202.
3. Carbamoyl phosphate => L-Citrulline. Reaction R01398 (100846818), as in step 1 of reaction sequence 2.
4. L-Citrulline => N-(L-Arginino)succinate. Reaction R01954 (100844015), as in step 2 of reaction sequence 2.
5. N-(L-Arginino)succinate => L-Arginine. Reaction R01086 (100828562), as in step 3 of reaction sequence 2.
6. L-Arginine => CO2 + Ammonia. Reaction R13308. No gene is listed for this step.

Further reactions
  N-Acetyl-L-citrulline => L-Citrulline. N-Acetyl-L-citrulline + H2O <=> Acetate + L-Citrulline (R09107, EC 3.5.1.16). Catalysed by acetylornithine deacetylase: 100831737.
  L-Arginine => L-Ornithine + Urea. L-Arginine + H2O <=> L-Ornithine + Urea (R00551, EC 3.5.3.1). Catalysed by arginase: 100821269.
  L-Glutamate <=> Ammonia. L-Glutamate + NAD+ + H2O <=> 2-Oxoglutarate + Ammonia + NADH + H+ (R00243, EC 1.4.1.3). Catalysed by glutamate dehydrogenase (NAD(P)+): 100828452, 100831066.
  L-Glutamate <=> Ammonia. L-Glutamate + NADP+ + H2O <=> 2-Oxoglutarate + Ammonia + NADPH + H+ (R00248, EC 1.4.1.3, 1.4.1.4). Catalysed by glutamate dehydrogenase (NAD(P)+): 100828452, 100831066; glutamate dehydrogenase (NADP+): 100833076.
  L-Arginine <=> L-Citrulline. 2 L-Arginine + 4 Oxygen + 3 NADPH + 3 H+ <=> 2 Nitric oxide + 2 L-Citrulline + 3 NADP+ + 4 H2O (R00557, EC 1.14.13.39). Catalysed by nitric oxide-associated protein 1, plant: 100824396.
  L-Glutamine => Ammonia. L-Glutamine + H2O <=> L-Glutamate + Ammonia (R00256, EC 6.3.5.5). Catalysed by carbamoyl-phosphate synthase large subunit: 100839092; carbamoyl-phosphate synthase small subunit: 100834202.
  Urea => Ammonia + HCO3-. Urea + 2 H2O <=> HCO3- + 2 Ammonia (R13420, EC 3.5.1.5). Catalysed by urease: 100825698.
  2-Oxoglutarate => L-Glutamate. L-Alanine + 2-Oxoglutarate <=> Pyruvate + L-Glutamate (R00258, EC 2.6.1.2). Catalysed by alanine transaminase: 100824435, 100825019, 100825995, 100842828; glutamate--glyoxylate aminotransferase: 100844005.
  2-Oxoglutarate => L-Glutamate. L-Aspartate + 2-Oxoglutarate <=> Oxaloacetate + L-Glutamate (R00355, EC 2.6.1.1). Catalysed by aspartate aminotransferase, chloroplastic: 100831644; aspartate aminotransferase, cytoplasmic: 100824909; aspartate aminotransferase, mitochondrial: 100826634, 100833284.

Compounds on the reference map, across all species
CO2; Ammonia; L-Glutamate; 2-Oxoglutarate; L-Aspartate; L-Arginine; L-Glutamine; L-Ornithine; Urea; Fumarate; Carbamoyl phosphate; HCO3-; L-Citrulline; N-Acetylornithine; N-Acetyl-L-glutamate; Urea-1-carboxylate; N-Acetyl-L-glutamate 5-semialdehyde; N-(L-Arginino)succinate; N-Acetyl-L-glutamate 5-phosphate; N-Acetyl-L-citrulline; LysW-L-glutamate; LysW-L-glutamyl 5-phosphate; LysW-L-glutamate 5-semialdehyde; LysW-L-ornithine

This pathway is Arginine biosynthesis - Brachypodium distachyon (stiff brome).
KEGG pathway bdi00220
Class: Metabolism > Amino acid metabolism

Modules complete in this genome
  Ornithine biosynthesis, glutamate => ornithine (M00028)
  Arginine biosynthesis, ornithine => arginine (M00844)

Related pathways
  Citrate cycle (TCA cycle); Pyrimidine metabolism; Alanine, aspartate and glutamate metabolism; Arginine and proline metabolism; D-Amino acid metabolism; Nitrogen metabolism
